Quorum sensing - Streptomyces chromofuscus
KEGG pathway schf02024
Organism: Streptomyces chromofuscus (Prokaryotes > Bacteria > Actinomycetota > Streptomyces)
The steps and any description are KEGG's general ones. This genome's genes are matched to them by orthology.
Only part of this genome's gene assignments is listed here.
Class: Cellular Processes > Cellular community - prokaryotes

[Genes]
IPT68_31340: phospholipase C, phosphocholine-specific [K01114; EC 3.1.4.3]
IPT68_17420: GTP cyclohydrolase II [K01497; EC 3.5.4.25]
ribA (IPT68_31090): GTP cyclohydrolase II [K01497; EC 3.5.4.25]
IPT68_32080: glutamate decarboxylase [K01580; EC 4.1.1.15]
IPT68_09935: 3-deoxy-7-phosphoheptulonate synthase class II [K01626; EC 2.5.1.54]
IPT68_09555: anthranilate synthase component I [K01657; EC 4.1.3.27]
IPT68_02830: long-chain fatty acid--CoA ligase [K01897; EC 6.2.1.3]
IPT68_07620: AMP-binding protein [K01897; EC 6.2.1.3]
IPT68_10015: long-chain fatty acid--CoA ligase [K01897; EC 6.2.1.3]
IPT68_12280: long-chain fatty acid--CoA ligase [K01897; EC 6.2.1.3]
IPT68_13250: long-chain fatty acid--CoA ligase [K01897; EC 6.2.1.3]
IPT68_20920: long-chain fatty acid--CoA ligase [K01897; EC 6.2.1.3]
IPT68_30695: AMP-binding protein [K01897; EC 6.2.1.3]
IPT68_09370: branched-chain amino acid ABC transporter permease [K01997]
IPT68_23540: ABC transporter ATP-binding protein [K02031]
IPT68_25985: ABC transporter ATP-binding protein [K02031]
secA (IPT68_14510): preprotein translocase subunit SecA [K03070; EC 7.4.2.8]
secE (IPT68_21360): preprotein translocase subunit SecE [K03073]
secG (IPT68_08990): preprotein translocase subunit SecG [K03075]
secY (IPT68_21570): preprotein translocase subunit SecY [K03076]
ffh (IPT68_26620): signal recognition particle protein [K03106; EC 3.6.5.4]
ftsY (IPT68_26590): fused signal recognition particle receptor [K03110]
yajC (IPT68_06610): preprotein translocase subunit YajC [K03210]
yidC (IPT68_18400): YidC/Oxa1 family membrane protein insertase [K03217]
IPT68_19900: Crp/Fnr family transcriptional regulator [K10914]
IPT68_09945: chorismate-binding protein [K13063; EC 2.6.1.86]
IPT68_23560: ABC transporter permease [K15582]
